# Protein modification > lipidation > glycophosphatidylinositol (GPI) anchor addition > GPI pre-assembly > mannosyltransferase-I complex > stabilizing component PIG-X

Organism: Triticum aestivum
Source: MapMan bin assignment (PLAZA 5.0)

Genes assigned to this bin (5):
- TraesCS1D03G0739800
- LOC123110535 (phosphatidylinositol-glycan biosynthesis class X protein)
- LOC123102332 (phosphatidylinositol-glycan biosynthesis class X protein)
- LOC123119522 (phosphatidylinositol-glycan biosynthesis class X protein)
- LOC123137932 (phosphatidylinositol-glycan biosynthesis class X protein)

Identifier: 18.3.4.1.3.2
Parent bin: Protein modification > lipidation > glycophosphatidylinositol (GPI) anchor addition > GPI pre-assembly > mannosyltransferase-I complex
